MapMan bin: RNA processing > RNA modification > N6-threonylcarbamoylation
Species: Lupinus albus
Database: MapMan bin assignment (PLAZA 5.0)
Identifier: 16.5.2
Parent bin: RNA processing > RNA modification
Child terms with annotated genes: RNA processing > RNA modification > N6-threonylcarbamoylation > threonylcarbamoyl-AMP synthase (SUA5) (2); RNA processing > RNA modification > N6-threonylcarbamoylation > KEOPS/EKC threonylcarbamoyl-AMP synthase complex (5); RNA processing > RNA modification > N6-threonylcarbamoylation > mitochondrial tRNA threonylcarbamoyl transferase (1); RNA processing > RNA modification > N6-threonylcarbamoylation > tRNA adenine-N6-methyltransferase (1)

RNA processing > RNA modification > N6-threonylcarbamoylation > threonylcarbamoyl-AMP synthase (SUA5) (2):
Lalb_Chr19g0137311 Lalb_Chr14g0363401

RNA processing > RNA modification > N6-threonylcarbamoylation > KEOPS/EKC threonylcarbamoyl-AMP synthase complex (5):
Lalb_Chr09g0333021, Lalb_Chr11g0066981, Lalb_Chr18g0044261, Lalb_Chr18g0051481, Lalb_Chr25g0286231

RNA processing > RNA modification > N6-threonylcarbamoylation > mitochondrial tRNA threonylcarbamoyl transferase (1):
Lalb_Chr07g0189951

RNA processing > RNA modification > N6-threonylcarbamoylation > tRNA adenine-N6-methyltransferase (1):
Lalb_Chr13g0300441
